Pathway: Proteasome - Fusarium falciforme
KEGG pathway ffc03050
Organism: Fusarium falciforme (Eukaryotes > Fungi > Ascomycetes > Sordariomycetes)
Derived from the reference map by orthology, which does not show that the pathway is active here.
Class: Genetic Information Processing > Folding, sorting and degradation

The proteasome is a protein-destroying apparatus involved in many essential cellular functions, such as regulation of cell cycle, cell differentiation, signal transduction pathways, antigen processing for appropriate immune responses, stress signaling, inflammatory responses, and apoptosis. It is capable of degrading a variety of cellular proteins in a rapid and timely fashion and most substrate proteins are modified by ubiquitin before their degradation by the proteasome. The proteasome is a large protein complex consisting of a proteolytic core called the 20S particle and ancillary factors that regulate its activity in various ways. The most common form is the 26S proteasome containing one 20S core particle and two 19S regulatory particles that enable the proteasome to degrade ubiquitinated proteins by an ATP-dependent mechanism. Another form is the immunoproteasome containing two 11S regulatory particles, PA28 alpha and PA28 beta, which are induced by interferon gamma under the conditions of intensified immune response. Other regulatory particles include PA28 gamma and PA200. Although PA28 gamma also belongs to a family of activators of the 20S proteasome, it is localized within the nucleus and forms a homoheptamer. PA28 gamma has been implicated in the regulation of cell cycle progression and apoptosis. PA200 has been identified as a large nuclear protein that stimulates proteasomal hydrolysis of peptides.

Genes:
  NCS54_00540000: PCI domain-containing protein [K03033]
  NCS54_00076100: Hypothetical protein [K06693]
  NCS54_00287400: Hypothetical protein [K03035]
  NCS54_00122300: PCI domain-containing protein [K03036]
  NCS54_00384100: PCI domain-containing protein [K03037]
  NCS54_00670300: Hypothetical protein [K03038]
  NCS54_00507500: PCI domain-containing protein [K03039]
  NCS54_00157000: 26S proteasome regulatory subunit rpn11 [K03030]
  NCS54_00505500: Hypothetical protein [K03031]
  NCS54_00774500: Putative 26S proteasome complex subunit sem-1 [K10881]
  NCS54_00073100: VWFA domain-containing protein [K03029]
  NCS54_00263300: 26S proteasome regulatory subunit RPN1 [K03028]
  NCS54_01117000: 26S proteasome regulatory subunit RPN2 [K03032]
  NCS54_00084400: Pru domain-containing protein [K06691]
  NCS54_00095100: 26S protease regulatory subunit 7 [K03061]
  NCS54_01248400: Hypothetical protein [K03062]
  NCS54_00021800: 26S proteasome regulatory complex, ATPase RPT6 [K03066]
  NCS54_00065800: Putative 26S protease subunit rpt4 [K03064]
  NCS54_00793000: 26S protease regulatory subunit 6A [K03065]
  NCS54_00666000: 26S protease regulatory subunit 6B [K03063]
  NCS54_00310000: Hypothetical protein [K06699]
  NCS54_00683500: Hypothetical protein [K02730; EC 3.4.25.1]
  NCS54_01069800: Proteasome subunit alpha type [K02726; EC 3.4.25.1]
  NCS54_00311600: Proteasome subunit alpha type [K02728; EC 3.4.25.1]
  NCS54_00584700: Proteasome subunit alpha type [K02731; EC 3.4.25.1]
  NCS54_00246500: Proteasome subunit alpha type [K02729; EC 3.4.25.1]
  NCS54_01170700: Proteasome subunit alpha type [K02725; EC 3.4.25.1]
  NCS54_00094600: Proteasome subunit alpha type [K02727; EC 3.4.25.1]
  NCS54_01026900: Proteasome subunit beta [K02738; EC 3.4.25.1]
  NCS54_00114600: Proteasome endopeptidase complex [K02739; EC 3.4.25.1]
  NCS54_00059000: Proteasome subunit beta [K02735; EC 3.4.25.1]
  NCS54_01146900: Proteasome subunit beta [K02734; EC 3.4.25.1]
  NCS54_00565200: Proteasome subunit beta [K02737; EC 3.4.25.1]
  NCS54_00069700: Hypothetical protein [K02732; EC 3.4.25.1]
  NCS54_00065600: Proteasome subunit beta [K02736; EC 3.4.25.1]
  NCS54_00257200: Hypothetical protein [K11599]
